# Protein biosynthesis > ribosome biogenesis > small ribosomal subunit (SSU) > SSU proteome > component RPS23

Organism: Chlamydomonas reinhardtii
Source: MapMan bin assignment (PLAZA 5.0)

Genes assigned to this bin (1):
- CHLRE_12g504200v5 (ribosomal protein S23)

Identifier: 17.1.3.1.24
Parent bin: Protein biosynthesis > ribosome biogenesis > small ribosomal subunit (SSU) > SSU proteome
